KBase model GCF_000317475.1, a genome-scale metabolic model of Phormidium nigroviride PCC 7112: subsystems with one or two reactions
The model file names no subsystems; reactions are grouped by the subsystem or pathway that their identifiers have in BiGG, VMH, KEGG or MetaCyc, so a group may be only a fragment of its pathway.

Biosynthesis of siderophore group nonribosomal peptides
- H2O + Isochorismate -> Pyruvate + 2,3-Dihydroxy-2,3-dihydrobenzoate in the cytosol. Isochorismate pyruvate-hydrolase (EC 3.3.2.1), encoded by OSC7112_RS12700.

(aminomethyl)phosphonate degradation
- H2O + PPi -> 2 Phosphate + H+ in the cytosol. diphosphate phosphohydrolase (EC 3.6.1.1), encoded by OSC7112_RS01680.

Cysteine Metabolism
- H2S2O3 + O-Acetyl-L-serine + trdrd -> Acetate + H+ + Sulfite + L-Cysteine + trdox in the cytosol. O3-acetyl-L-serine:thiosulfate 2-amino-2-carboxyethyltransferase (reducing, L-cysteine-forming) (EC 2.5.1.47, 2.5.1.49), encoded by OSC7112_RS23155 and OSC7112_RS32095 and OSC7112_RS15075.

Taurine and hypotaurine metabolism
- ATP + Acetate <-> ADP + Acetylphosphate in the cytosol. ATP:acetate phosphotransferase (EC 2.7.2.1, 2.7.2.15), encoded by OSC7112_RS25325.

Polycyclic aromatic hydrocarbon degradation
- NADH + O2 + 2 H+ + 1-Hydroxy-2-naphthoate -> H2O + NAD + CO2 + 1,2-Naphthalenediol in the cytosol. 1-hydroxy-2-naphthoate,NADH:oxygen oxidoreductase (2-hydroxylating, decarboxylating) (EC 1.14.13.1, 1.14.13.135), encoded by OSC7112_RS08135.

Transport, Vacuolar
- H2O [cytosol] -> H2O [extracellular space]. H2Ot5, no gene assigned.

Purine and Pyrimidine Biosynthesis
- S-Dihydroorotate + Menaquinone 8 -> Orotate + Menaquinol 8 in the cytosol. dihydroorotic acid (menaquinone-8) (EC 1.3.3.1), encoded by OSC7112_RS29525.

Transport, extracellular
- Ca2+ [cytosol] + H+ [extracellular space] <-> Ca2+ [extracellular space] + H+ [cytosol]. calcium transport in/out via proton antiporter (EC 2.A.19.-.-), encoded by OSC7112_RS29495.
- H+ [extracellular space] + L-Lactate [extracellular space] <-> H+ [cytosol] + L-Lactate [cytosol]. L-lactate reversible transport via proton symport, encoded by OSC7112_RS07730.

poly(ribitol phosphate) wall teichoic acid biosynthesis I (B. subtilis)
- UDP-N-acetyl-D-mannosamine + Undecaprenyl diphospho N-acetyl-glucosamine <-> UDP + N-Acetyl-beta-D-mannosaminyl-1,4-N-acetyl-D- glucosaminyldiphosphoundecaprenol in the cytosol. UDP-N-acetyl-D-mannosamine:N-acetyl-beta-D-glucosaminyldiphosphoundecaprenol beta-1,4-N-acetylmannosaminyltransferase (EC 2.4.1.187), encoded by OSC7112_RS18390.

Cyanoamino acid metabolism
- L-Glutamate + L-3-Cyanoalanine <-> H2O + gamma-Glutamyl-beta-cyanoalanine in the cytosol. (5-Glutamyl)-peptide:amino-acid 5-glutamyltransferase (EC 2.3.2.2), encoded by OSC7112_RS30315.

Vitamin B12 metabolism
- 0.5 O2 + H+ + Precorrin 3A <-> Precorrin 3B in the cytosol. Precorrin 3A + Oxygen <=> Precorrin 3B, encoded by OSC7112_RS11655.

Butirosin and neomycin biosynthesis
- NADH + FMN + 2 H+ -> NAD + FMNH2 in the cytosol. FMNH2:NAD+ oxidoreductase (EC 1.5.1.-, 1.5.1.29, 1.5.1.39), encoded by OSC7112_RS15590.

catechol degradation to beta-ketoadipate
- Muconolactone <-> H+ + cis,cis-Muconate in the cytosol. 2,5-Dihydro-5-oxofuran-2-acetate lyase (decyclizing) (EC 5.5.1.1), encoded by OSC7112_RS04210.

Teichoic acid biosynthesis
- Isopentenyldiphosphate + all-trans-Hexaprenyl diphosphate -> PPi + H+ + all-trans-Heptaprenyl diphosphate in the cytosol. trans-hexaprenyltranstransferase (EC 2.5.1.-, 2.5.1.30), encoded by OSC7112_RS22170.

superpathway of phospholipid biosynthesis I (bacteria)
- Glycerol-3-phosphate + strcoa -> CoA + 1-octadecanoyl-sn-glycerol 3-phosphate in the cytosol. acyl-CoA:sn-glycerol-3-phosphate 1-O-acyltransferase (EC 2.3.1.15), encoded by OSC7112_RS06760 and OSC7112_RS24740.

Peptidoglycan Metabolism
- ATP + NH3 + Undecaprenyl-diphospho-N-acetylmuramoyl-(N-acetylglucosamine)-L-alanyl-D-glutamyl-L-lysyl-D-alanyl-D-alanine -> ADP + Phosphate + H+ + Undecaprenyl-diphospho-N-acetylmuramoyl-(N-acetylglucosamine)-L-alanyl-D-glutaminyl-L-lysyl-D-alanyl-D-alanine in the cytosol. Undecaprenyl-diphospho-N-acetylmuramoyl-(N-acetylglucosamine)- (EC 6.3.1.2), encoded by OSC7112_RS26470.

Transport, periplasmatic
- H+ [extracellular space] + Uridine [extracellular space] <-> H+ [cytosol] + Uridine [cytosol]. Uridine permease, encoded by OSC7112_RS15355.

Benzoate degradation
- O2 + Catechol -> 2 H+ + cis,cis-Muconate in the cytosol. Catechol:oxygen 1,2-oxidoreductase(decyclizing) (EC 1.13.11.1), encoded by OSC7112_RS32790 and OSC7112_RS32770.
- H+ + 4-Carboxymuconolactone -> CO2 + 3-oxoadipate-enol-lactone in the cytosol. 4-Carboxymuconolactone carboxy-lyase (EC 4.1.1.44), encoded by OSC7112_RS08450.

Lipoic acid metabolism
- ATP + Lipoate <-> PPi + Lipoyl-AMP in the cytosol. ATP:lipoate adenylyltransferase (EC 2.7.7.63), encoded by OSC7112_RS17070.

superoxide radicals degradation
- 2 H+ + 2 O2- -> O2 + H2O2 in the cytosol. Superoxide:superoxide oxidoreductase (EC 1.15.1.1), encoded by OSC7112_RS03260 or OSC7112_RS26845.

superpathway of chorismate metabolism
- H2O + GTP -> Formate + H+ + 7,8-Dihydroneopterin 3'-triphosphate in the cytosol. GTP 7,8-8,9-dihydrolase (EC 3.5.4.16), encoded by OSC7112_RS04800 and OSC7112_RS26270.
- 1-4-Dihydroxy-2-naphthoate + Farnesylfarnesylgeraniol -> CO2 + PPi + 2-Demethylmenaquinol 8 in the cytosol. 1,4-dihydroxy-2-naphthoate octaprenyltransferase (EC 2.5.1.74), no gene assigned.

Lysine degradation
- 2-Oxo-6-aminocaproate -> H2O + H+ + delta1-Piperideine-2-carboxylate in the cytosol. 6-Amino-2-oxohexanoate cyclation, no gene assigned.
- H2O + NAD + Saccharopine <-> NADH + L-Glutamate + H+ + 2-Aminoadipate 6-semialdehyde in the cytosol. N6-(L-1,3-Dicarboxypropyl)-L-lysine:NAD+ oxidoreductase (EC 1.5.1.9), encoded by OSC7112_RS01315.

Citric Acid Cycle
- Fumarate + Menaquinol 8 <-> Succinate + Menaquinone 8 in the cytosol. fumarate reductase (EC 1.3.99.1), encoded by OSC7112_RS03835 or (OSC7112_RS16545 and OSC7112_RS03835).
- Fumarate + 2-Demethylmenaquinol 8 <-> Succinate + 2-Demethylmenaquinone 8 in the cytosol. fumarate reductase (EC 1.3.99.1), encoded by OSC7112_RS03835 or (OSC7112_RS16545 and OSC7112_RS03835).

Dioxin degradation
- NADH + O2 + 2 H+ + SALC -> H2O + NAD + CO2 + Catechol in the cytosol. salicylate,NADH:oxygen oxidoreductase (1-hydroxylating, decarboxylating) (EC 1.14.13.1), encoded by OSC7112_RS08135.

Oxidoreduction of electron transfer metabolites
- NADH [cytosol] + 4.5 H+ [cytosol] + Ubiquinone-8 [cytosol] <-> NAD [cytosol] + 3.5 H+ [extracellular space] + Ubiquinol-8 [cytosol]. NADH dehydrogenase (ubiquinone-8 & 3.5 protons) (EC 1.6.5.3), encoded by OSC7112_RS15815 and OSC7112_RS16850 and OSC7112_RS14790 and OSC7112_RS15810 and OSC7112_RS15820.

rubber biosynthesis
- Isopentenyldiphosphate + Farnesyldiphosphate -> PPi + H+ + trans,trans,cis-Geranylgeranyl diphosphate in the cytosol. Farnesyl diphosphate:Isopentenyl diphosphate farnesyl cistransferase (EC 2.5.1.-), encoded by OSC7112_RS13210.

Lipid A-core biosynthesis (E. coli K-12)
- 3 H+ + kdo2-lipid a + ADP-L-glycero-D-manno-heptose -> ADP + heptosyl-kdo2-lipidA in the cytosol. heptosyltransferase I (LPS core synthesis) (EC 2.4.-.-), no gene assigned.
- ADP-L-glycero-D-manno-heptose + heptosyl-kdo2-lipidA <-> ADP + heptosyl-heptosyl-kdo2-lipidA in the cytosol. heptosyltransferase II (LPS core synthesis) (EC 2.-.-.-), encoded by OSC7112_RS23695.

heterolactic fermentation
- NAD + 6-Phospho-D-gluconate <-> NADH + CO2 + D-Ribulose5-phosphate in the cytosol. rxn11040 (EC 1.1.1.343, 1.1.1.44), encoded by OSC7112_RS12830.

ATP biosynthesis
- ADP [cytosol] + Phosphate [cytosol] + 4 H+ [extracellular space] <-> H2O [cytosol] + ATP [cytosol] + 3 H+ [cytosol]. F(1)-ATPase (EC 3.6.3.14, 7.1.2.2), encoded by OSC7112_RS07775 and OSC7112_RS09180 and OSC7112_RS09150 and OSC7112_RS09175 and OSC7112_RS07770 and OSC7112_RS09185.

adenosylcobalamin biosynthesis II (aerobic)
- S-Adenosyl-L-methionine + UroporphyrinogenIII <-> S-Adenosyl-homocysteine + H+ + Precorrin 1 in the cytosol. S-adenosyl-L-methionine:uroporphyrinogen-III C-methyltransferase (EC 2.1.1.107), encoded by OSC7112_RS21730 and OSC7112_RS15900.
- S-Adenosyl-L-methionine + Precorrin 1 <-> S-Adenosyl-homocysteine + Precorrin 2 in the cytosol. S-adenosyl-L-methionine:precorrin-1 C-methyltransferase (EC 2.1.1.107), encoded by OSC7112_RS21730 and OSC7112_RS15900.

D-Alanine metabolism
- L-Alanine <-> D-Alanine in the cytosol. alanine racemase (EC 5.1.1.1), encoded by OSC7112_RS09350.
- ATP + 2 D-Alanine -> ADP + Phosphate + H+ + Ala-Ala in the cytosol. D-AlanineD-Alanine ligase (ADP-forming) (EC 6.3.2.4), no gene assigned.

Butanoate metabolism
- ATP + CoA + Acetoacetate -> PPi + AMP + H+ + Acetoacetyl-CoA in the cytosol. Acetoacetate:CoA ligase (AMP-forming) (EC 6.2.1.16), encoded by OSC7112_RS17810 and OSC7112_RS25815 and OSC7112_RS25835 and OSC7112_RS25820 and OSC7112_RS25845 and OSC7112_RS25855 and OSC7112_RS30140 and OSC7112_RS05310 and OSC7112_RS05300 and OSC7112_RS34575 and OSC7112_RS05290 and OSC7112_RS34325 and OSC7112_RS25825.

superpathway of methylglyoxal degradation
- D-Lactate + Ubiquinone-8 -> Pyruvate + Ubiquinol-8 in the cytosol. D-lactate dehydrogenase (EC 1.1.-.-, 1.1.2.4, 1.1.5.-), encoded by OSC7112_RS00420.

aerobic respiration I (cytochrome c)
- NADH + H+ + Ubiquinone-8 -> NAD + Ubiquinol-8 in the cytosol. dihydronicotinamide adenine dinucleotide-coenzyme Q reductase (EC 1.6.5.2, 1.6.5.3, 1.6.5.9), encoded by OSC7112_RS03630 and OSC7112_RS11620 and OSC7112_RS06380 and OSC7112_RS25495.
- Succinate + Ubiquinone-8 <-> Fumarate + Ubiquinol-8 in the cytosol. fumarate reductase complex (i.e. FRD, involved in anaerobic respiration, repressed in aerobic respiration) (EC 1.3.5.1, 1.3.99.1), encoded by OSC7112_RS03835 or (OSC7112_RS16545 and OSC7112_RS03835).

ophiobolin F biosynthesis
- Isopentenyldiphosphate + Geranylgeranyl diphosphate -> PPi + H+ + pendp in the cytosol. geranylgeranyl-diphosphate:isopentenyl-diphosphate transtransferase (EC 2.5.1.81), encoded by OSC7112_RS22170.

enterobacterial common antigen biosynthesis
- UDP-N-acetylglucosamine + Undecaprenylphosphate <-> UMP + Undecaprenyl diphospho N-acetyl-glucosamine in the cytosol. UDP-N-acetyl-D-glucosamine:undecaprenyl-phosphate N-acetyl-D-glucosamine phosphotransferase (EC 2.7.8.33), encoded by OSC7112_RS11795.

Quinone Biosynthesis
- Isopentenyldiphosphate + pendp -> PPi + H+ + all-trans-Hexaprenyl diphosphate in the cytosol. PPTT (EC 2.5.1.-, 2.5.1.33), encoded by OSC7112_RS22170.

Selenocompound metabolism
- H2O + ATP + Selenide <-> Phosphate + AMP + 2 H+ + Selenophosphate in the cytosol. ATP:selenide, water phosphotransferase (EC 2.7.9.3), encoded by OSC7112_RS15720.

long-chain fatty acid activation
- ATP + CoA + ocdca -> PPi + AMP + H+ + strcoa in the cytosol. acyl-coenzyme A ligase (EC 6.2.1.3), encoded by OSC7112_RS17810 and OSC7112_RS25815 and OSC7112_RS25835 and OSC7112_RS25820 and OSC7112_RS25845 and OSC7112_RS25855 and OSC7112_RS05310 and OSC7112_RS30140 and OSC7112_RS05300 and OSC7112_RS34575 and OSC7112_RS05290 and OSC7112_RS34325 and OSC7112_RS25825.
- ATP + CoA + Myristic acid -> PPi + AMP + H+ + Myristoyl-CoA in the cytosol. acyl-coenzyme A ligase (EC 6.2.1.3), encoded by OSC7112_RS17810 and OSC7112_RS25815 and OSC7112_RS25835 and OSC7112_RS25820 and OSC7112_RS25845 and OSC7112_RS25855 and OSC7112_RS05310 and OSC7112_RS30140 and OSC7112_RS05300 and OSC7112_RS34575 and OSC7112_RS05290 and OSC7112_RS34325 and OSC7112_RS25825.

Carbon fixation pathways in prokaryotes
- Fumarate + FADH2 -> FAD + Succinate + H+ in the cytosol. Succinate:(acceptor) oxidoreductase (EC 1.3.99.1), encoded by OSC7112_RS16545 and OSC7112_RS03835.

Channel-type facilitator
- H+ [extracellular space] + K+ [cytosol] <-> H+ [cytosol] + K+ [extracellular space]. potassium transport out via proton antiport (EC 2.A.37.-.-), encoded by OSC7112_RS21760 or (OSC7112_RS02410 and OSC7112_RS21765).

Nucleotide Metabolism
- AMP + Triphosphate <-> ADP + PPi in the cytosol. adenylate kinase (Inorganic triphosphate), encoded by OSC7112_RS26170 and OSC7112_RS27625.

arsenic detoxification (mammals)
- Arsenite [cytosol] <-> Arsenite [extracellular space]. arsenite transporter via uniport, encoded by OSC7112_RS14095.

Aminobenzoate degradation
- H2O + 4-Nitrophenyl phosphate -> Phosphate + PNP in the cytosol. 4-Nitrophenyl phosphate phosphohydrolase (EC 3.1.3.1, 3.1.3.2, 3.1.3.41), encoded by OSC7112_RS17385 and OSC7112_RS30740 and OSC7112_RS20125 and OSC7112_RS34475 and OSC7112_RS34660 and OSC7112_RS09825 and OSC7112_RS33205 and OSC7112_RS18645 and OSC7112_RS30285 and OSC7112_RS04575 and OSC7112_RS20605 and OSC7112_RS20005 and OSC7112_RS08415 and OSC7112_RS21020 and OSC7112_RS05775 and OSC7112_RS08610 and OSC7112_RS15890 and OSC7112_RS23535 and OSC7112_RS34620 and OSC7112_RS19975 and OSC7112_RS19945 and OSC7112_RS34535 and OSC7112_RS18090 and OSC7112_RS22250 and OSC7112_RS10590.

superpathway of histidine, purine, and pyrimidine biosynthesis
- S-Dihydroorotate + Ubiquinone-8 -> Orotate + Ubiquinol-8 in the cytosol. (S)-dihydroorotate:quinone oxidoreductase (EC 1.3.3.1, 1.3.5.2), encoded by OSC7112_RS29525.

Transport, Outer Membrane Porin
- K+ [extracellular space] <-> K+ [cytosol]. Potassium uptake (EC 1.A.1.-.-), encoded by OSC7112_RS18550 and OSC7112_RS15085 and OSC7112_RS14660.

sedoheptulose bisphosphate bypass
- ATP + Sedoheptulose7-phosphate <-> ADP + H+ + Sedoheptulose 1,7-bisphosphate in the cytosol. ATP:Sedoheptulose 7-phosphate 1-phosphotransferase (EC 2.7.1.11), encoded by OSC7112_RS26520.

pentose phosphate pathway (oxidative branch) I
- NADP + D-glucose-6-phosphate <-> NADPH + H+ + 6-phospho-D-glucono-1-5-lactone in the cytosol. D-glucose-6-phosphate:NADP+ 1-oxidoreductase (EC 1.1.1.363, 1.1.1.49), encoded by OSC7112_RS14005.

Fatty acid activation
- ATP + CoA + octadecenoate -> PPi + AMP + Octadecenoyl-CoA in the cytosol. fatty-acid--CoA ligase (octadecenoate), encoded by OSC7112_RS17810 and OSC7112_RS25815 and OSC7112_RS25835 and OSC7112_RS25820 and OSC7112_RS25845 and OSC7112_RS25855 and OSC7112_RS05310 and OSC7112_RS30140 and OSC7112_RS05300 and OSC7112_RS34575 and OSC7112_RS05290 and OSC7112_RS34325 and OSC7112_RS25825.

L-isoleucine degradation I
- NAD + CoA + 3MOP -> NADH + CO2 + 2-Methylbutyryl-CoA in the cytosol. (S)-3-methyl-2-oxopentanoate:NAD+ 2-oxidoreductase (CoA-methylbutanoylating) (EC 1.2.1.-, 1.2.1.25), no gene assigned.

trehalose biosynthesis I
- UDP + Trehalose 6-phosphate -> UDP-glucose + D-glucose-6-phosphate in the cytosol. UDPglucose:D-glucose-6-phosphate 1-alpha-D-glucosyltransferase (EC 2.4.1.15), no gene assigned.

L-lysine biosynthesis I
- Pyruvate + L-Aspartate4-semialdehyde -> 2 H2O + H+ + Dihydrodipicolinate in the cytosol. L-Aspartate-4-semialdehyde hydro-lyase (adding pyruvate and cyclizing) (EC 4.2.1.52), no gene assigned.

Valine, leucine, and isoleucine metabolism
- NAD + 2-Isopropylmalate -> NADH + CO2 + 4MOP in the cytosol. 3-isopropylmalate dehydrogenase, no gene assigned.

Lipids
- 12 NADPH + Acetyl-CoA + 17 H+ + 6 Malonyl-CoA -> 5 H2O + 12 NADP + 7 CoA + 6 CO2 + Myristic acid in the cytosol. b-ketoacyl synthetase (n-C14:0), no gene assigned.

Toluene degradation
- H2O + NADP + p-Hydroxybenzaldehyde -> NADPH + 2 H+ + 4-Hydroxybenzoate in the cytosol. 4-Hydroxybenzaldehyde:NADP+ oxidoreductase (EC 1.2.1.7), no gene assigned.

L-leucine degradation I
- NAD + CoA + 4MOP -> NADH + CO2 + Isovaleryl-CoA in the cytosol. 4-methyl-2-oxopentanoate:NAD+ oxidoreductase (CoA-mehtylpropanoylating) (EC 1.2.1.25), no gene assigned.

trehalose degradation III
- D-glucose-6-phosphate + beta-D-Glucose 1-phosphate -> Phosphate + Trehalose 6-phosphate in the cytosol. trehalose 6-phosphate:phosphate b-D-glucosyltransferase (EC 2.4.1.216), no gene assigned.

superpathway of (Kdo)2-lipid A biosynthesis
- D-Ribulose5-phosphate -> D-Arabinose5-phosphate in the cytosol. D-arabinose-5-phosphate aldose-ketose-isomerase (EC 5.3.1.13), no gene assigned.

Fatty acid synthesis
- 16 NADPH + 15 H+ + Acetoacetyl-ACP + 7 Malonyl-acyl-carrierprotein- -> 8 H2O + 16 NADP + 7 CO2 + 7 ACP + Octadecanoyl-ACP in the cytosol. Fatty acid biosynthesis (n-C18:0), no gene assigned.